A KEGG organism pathway
Organism: Caenorhabditis briggsae (nematode) (Eukaryotes > Animals > other Ecdysozoa > Nematodes)
The steps and any description are KEGG's general ones. This genome's genes are matched to them by orthology.

[Reaction sequence 1 (genes listed for only part of it)]
(1) 1-Phosphatidyl-D-myo-inositol => (GlcNAc)1 (Ino-P)1. UDP-N-acetyl-D-glucosamine + 1-Phosphatidyl-D-myo-inositol <=> UDP + G00143 (R05916, EC 2.4.1.198). Catalysed by phosphatidylinositol N-acetylglucosaminyltransferase subunit A: CBG_00513; phosphatidylinositol N-acetylglucosaminyltransferase subunit C: CBG_21692.
(2) (GlcNAc)1 (Ino-P)1 => (GlcN)1 (Ino-P)1. G00143 + H2O <=> G00144 + Acetate (R05917, EC 3.5.1.89). Catalysed by N-acetylglucosaminylphosphatidylinositol deacetylase: CBG_07954.
(3) (GlcN)1 (Ino-P)1 => (GlcN)1 (Ino(acyl)-P)1. G00144 + Palmitoyl-CoA <=> G00145 + CoA (R05918, EC 2.3.-.-). Catalysed by glucosaminylphosphatidylinositol acyltransferase: Cbr-hpo-20 (CBG_19615).
(4) (GlcN)1 (Ino(acyl)-P)1 => (GlcN)1 (Ino(acyl)-P)1 (Man)1. Dolichyl phosphate D-mannose + G00145 <=> Dolichyl phosphate + G00146 (R05919, EC 2.4.1.-). Catalysed by GPI mannosyltransferase 1 subunit M: CBG_02919.
(5) (GlcN)1 (Ino(acyl)-P)1 (Man)1 <=> (GlcN)1 (Ino(acyl)-P)1 (Man)2. G00146 + Dolichyl phosphate D-mannose <=> G13128 + Dolichyl phosphate (R12350, EC 2.4.1.-). Catalysed by GPI mannosyltransferase 2: CBG_12553.
(6) (GlcN)1 (Ino(acyl)-P)1 (Man)2 <=> (GlcN)1 (Ino(acyl)-P)1 (Man)2 (EtN)1 (P)1. G13128 + Phosphatidylethanolamine <=> G00148 + 1,2-Diacyl-sn-glycerol (R12351, EC 2.7.-.-). Catalysed by GPI ethanolamine phosphate transferase 1: CBG_04200.
(7) (GlcN)1 (Ino(acyl)-P)1 (Man)2 (EtN)1 (P)1 => (GlcN)1 (Ino(acyl)-P)1 (Man)3 (EtN)1 (P)1. Dolichyl phosphate D-mannose + G00148 <=> Dolichyl phosphate + G00149 (R05922, EC 2.4.1.-). Catalysed by GPI mannosyltransferase 3: CBG_02293.
(8) (GlcN)1 (Ino(acyl)-P)1 (Man)3 (EtN)1 (P)1 => (GlcN)1 (Ino(acyl)-P)1 (Man)3 (EtN)2 (P)2. Reaction R08107. No gene is listed for this step.
(9) (GlcN)1 (Ino(acyl)-P)1 (Man)3 (EtN)2 (P)2 => (GlcN)1 (Ino(acyl)-P)1 (Man)3 (EtN)3 (P)3. Phosphatidylethanolamine + G13044 <=> 1,2-Diacyl-sn-glycerol + G13152 (R12702, EC 2.7.-.-). Catalysed by ethanolamine phosphate transferase 2 subunit G: CBG_00550.

[Reaction sequence 2 (genes listed for only part of it)]
(1) C22970 => C22971. Reaction R13398. No gene is listed for this step.
(2) C22971 => C22963. C22971 + H2O <=> C22963 + Ethanolamine phosphate (R13399, EC 3.1.-.-). Catalysed by ethanolamine phosphate phosphodiesterase: CBG_12460.
(3) C22963 => C22964. C22963 + H2O <=> C22964 + Unsaturated fatty acid (R13394, EC 3.1.1.-). Catalysed by post-GPI attachment to proteins factor 3: CBG_09260.
(4) C22964 => C22965. C22964 + Stearoyl-CoA <=> C22965 + CoA (R13396, EC 2.3.1.-). Catalysed by post-GPI attachment to proteins factor 2: CBG_01704, Cbr-tag-189 (CBG_18005).

[Further reactions]
(GlcN)1 (Ino(acyl)-P)1 (Man)4 (EtN)2 (P)2 + Phosphatidylethanolamine => (GlcN)1 (Ino(acyl)-P)1 (Man)4 (EtN)3 (P)3. Phosphatidylethanolamine + G00141 <=> 1,2-Diacyl-sn-glycerol + G00151 (R05924, EC 2.7.-.-). Catalysed by ethanolamine phosphate transferase 2 subunit G: CBG_00550.
C22966 => C22967. C22966 + H2O <=> C22967 + Unsaturated fatty acid (R13395, EC 3.1.1.-). Catalysed by post-GPI attachment to proteins factor 3: CBG_09260.

[Other genes on the map]
Cbr-hpo-3 (CBG_04019): Protein CBR-HPO-3 [K05289]
Cbr-hpo-4 (CBG_06010): Protein CBR-HPO-4 [K05290]
Cbr-hpo-5 (CBG_03410): Protein CBR-HPO-5 [K05291]
CBG_23063: Protein CBG23063 [K05292]
CBG_08253: Protein CBG08253 [K05293]

Name of this pathway: Glycosylphosphatidylinositol (GPI)-anchor biosynthesis - Caenorhabditis briggsae (nematode)
KEGG pathway cbr00563
Class: Metabolism > Glycan biosynthesis and metabolism
